Organism: Chroogloeocystis siderophila 5.2 s.c.1. Proteins placed by automatic annotation (unreviewed entries).

Sub-pathway: pyridoxal 5'-phosphate from pyridoxine 5'-phosphate
Step 1 of 1: pyridoxal 5'-phosphate synthase (EC 1.4.3.5). Genes: pdxH (NIES1031_04045, A0A1U7HXZ6)
  pyridoxine 5'-phosphate + O2 = pyridoxal 5'-phosphate + H2O2 [RHEA:15149]
  pyridoxamine 5'-phosphate + O2 + H2O = pyridoxal 5'-phosphate + H2O2 + NH4(+) [RHEA:15817]

Pathway: pyridoxal 5'-phosphate salvage (cofactor metabolism) in Chroogloeocystis siderophila 5.2 s.c.1.
